L-phenylalanine biosynthesis in Antrihabitans cavernicola

Class: Amino-acid biosynthesis. Proteins placed by automatic annotation (unreviewed entries).

Sub-pathway: phenylpyruvate from prephenate
Step 1 of 1: prephenate dehydratase (EC 4.2.1.51). Genes: pheA (FOY51_01825, A0A5A7SJ96)
  prephenate + H(+) = 3-phenylpyruvate + CO2 + H2O [RHEA:21648]
